Myo-inositol biosynthesis in Mesitornis unicolor

Class: Polyol metabolism. Proteins placed by automatic annotation (unreviewed entries).

Sub-pathway: myo-inositol from D-glucose 6-phosphate
Step 2 of 2: inositol-phosphate phosphatase (EC 3.1.3.25). Genes: N332_10062 (A0A091RP92)
  a myo-inositol phosphate + H2O = myo-inositol + phosphate [RHEA:24056]
Step 2 of 2: inositol-phosphate phosphatase (EC 3.1.3.25); D-galactose 1-phosphate phosphatase (EC 3.1.3.94). Genes: N332_00788 (A0A091RK00)
  a myo-inositol phosphate + H2O = myo-inositol + phosphate [RHEA:24056]
  1D-myo-inositol 3-phosphate + H2O = myo-inositol + phosphate [RHEA:30739]
  1D-myo-inositol 1-phosphate + H2O = myo-inositol + phosphate [RHEA:27670]
  alpha-D-galactose 1-phosphate + H2O = D-galactose + phosphate [RHEA:29315]
  1D-myo-inositol 5-phosphate + H2O = myo-inositol + phosphate [RHEA:44156]
  glycerol 2-phosphate + H2O = glycerol + phosphate [RHEA:13105]
  1D-myo-inositol 4-phosphate + H2O = myo-inositol + phosphate [RHEA:30735]
  alpha-D-glucose 1-phosphate + H2O = D-glucose + phosphate [RHEA:19933]
  1D-myo-inositol 6-phosphate + H2O = myo-inositol + phosphate [RHEA:44160]
  1D-myo-inositol 2-phosphate + H2O = myo-inositol + phosphate [RHEA:44152]
  adenosine 2'-phosphate + H2O = adenosine + phosphate [RHEA:37343]
  scyllo-inositol 1-phosphate + H2O = scyllo-inositol + phosphate [RHEA:82131]
  D-glucose 6-phosphate + H2O = D-glucose + phosphate [RHEA:16689]
  beta-D-fructose 1-phosphate + H2O = D-fructose + phosphate [RHEA:35603]
